FMN biosynthesis in Sulfurisoma sediminicola

Class: Cofactor biosynthesis. Proteins placed by automatic annotation (unreviewed entries).

Sub-pathway: FMN from riboflavin (ATP route)
Step 1 of 1: riboflavin kinase (EC 2.7.1.26); FAD synthase (EC 2.7.7.2). Genes: DFR35_2222 (A0A497XB37)
  riboflavin + ATP = FMN + ADP + H(+) [RHEA:14357]
  FMN + ATP + H(+) = FAD + diphosphate [RHEA:17237]
